Predicted complex COQ9-GNL1-KITLG-NTNG1 and others
Organism: Homo sapiens
Complex Portal accession: CPX-13674

Components:
COQ9 (Ubiquinone biosynthesis protein COQ9, mitochondrial, UniProt O75208)
PGA4 (Pepsin A-4, UniProt P0DJD7)
KITLG (Kit ligand, UniProt P21583)
GNL1 (Guanine nucleotide-binding protein-like 1, UniProt P36915)
RPIA (Ribose-5-phosphate isomerase, UniProt P49247)
TKFC (Triokinase/FMN cyclase, UniProt Q3LXA3)
TIGAR (Fructose-2,6-bisphosphatase TIGAR, UniProt Q9NQ88)
PHPT1 (14 kDa phosphohistidine phosphatase, UniProt Q9NRX4)
NTNG1 (Netrin-G1, UniProt Q9Y2I2)

hu.MAP: huMAP3_08533.1
Evidence: machine learning method evidence used in automatic assertion (ECO:0008004)